Organism: Levilactobacillus suantsaiihabitans. Proteins placed by automatic annotation (unreviewed entries).

Sub-pathway: UDP-N-acetyl-alpha-D-glucosamine from N-acetyl-alpha-D-glucosamine 1-phosphate
Step 1 of 1: UDP-N-acetylglucosamine diphosphorylase (EC 2.7.7.23); glucosamine-1-phosphate N-acetyltransferase (EC 2.3.1.157). Genes: glmU (EGT51_11705, A0A4Z0J8D5)
  N-acetyl-alpha-D-glucosamine 1-phosphate + UTP + H(+) = UDP-N-acetyl-alpha-D-glucosamine + diphosphate [RHEA:13509]
  alpha-D-glucosamine 1-phosphate + acetyl-CoA = N-acetyl-alpha-D-glucosamine 1-phosphate + CoA + H(+) [RHEA:13725]

Pathway: UDP-N-acetyl-alpha-D-glucosamine biosynthesis (nucleotide-sugar biosynthesis) in Levilactobacillus suantsaiihabitans.
